Organism: Panicum hallii
Source: MapMan bin assignment (PLAZA 5.0)

Genes assigned to this bin (1):
- Pahal.7G213600

MapMan bin: Coenzyme metabolism > phylloquinone biosynthesis > 2-phytyl-1,4-naphthoquinone methyltransferase (MenG)
Identifier: 7.14.8
Parent bin: Coenzyme metabolism > phylloquinone biosynthesis
